Transport in Blautia glucerasea
Subsystem of 536633.7 (emmamglass/ProbioticsAndWomensHealth), a genome-scale metabolic model of Blautia glucerasea. It holds 42 reactions.
The model file names no subsystems; reactions are grouped by the subsystem or pathway that their identifiers have in BiGG, VMH, KEGG or MetaCyc, so a group may be only a fragment of its pathway.

1. Cotransport of L-methionine and H+
   2 L-Methionine [extracellular] + 2 H+ [extracellular] <=> 2 L-Methionine [cytosol] + 2 H+ [cytosol]

2. Tetrathionate Reductase
   Tetrathionate [extracellular] + methymenaquinol 7 [extracellular] <=> methylmenaquinone 7 [cytosol] + 2 H2S2O3 [cytosol]

3. Sulfite Reductase (methylmenaquinone)
   Sulfite [extracellular] + 3 methymenaquinol 7 [extracellular] <=> 3 H2O [cytosol] + H2S [cytosol] + 3 methylmenaquinone 7 [cytosol]

4. Monosaccharide-Transporting Atpase, EC 3.6.3.17
   Thyminose [extracellular] + H2O [extracellular] + ATP [cytosol] => ADP [cytosol] + Phosphate [cytosol] + H+ [cytosol] + Thyminose [cytosol]

5. adenosine transport via diffusion (extracellular to periplasm)
   Adenosine [extracellular] <=> Adenosine [cytosol]

6. deoxycytidine transport via diffusion (extracellular to periplasm)
   Deoxycytidine [extracellular] <=> Deoxycytidine [cytosol]

7. Riboflavin permease
   Riboflavin [extracellular] <=> Riboflavin [cytosol]

8. Cotransport of L-histidine and H+
   2 L-Histidine [extracellular] + 2 H+ [extracellular] <=> 2 H+ [cytosol] + 2 L-Histidine [cytosol]

9. manganese transport in via permease (no H+)
   Mn2+ [extracellular] <=> Mn2+ [cytosol]

10. calcium (Ca+2) transport via diffusion (extracellular to periplasm)
   Ca2+ [extracellular] <=> Ca2+ [cytosol]

11. D-Glucose 6-phosphate transport via proton symport
   D-glucose-6-phosphate [extracellular] + H+ [extracellular] <=> H+ [cytosol] + D-glucose-6-phosphate [cytosol]

12. Glucose-6-phosphate transport via phosphate antiport
   D-glucose-6-phosphate [extracellular] + 2 Phosphate [extracellular] <=> 2 Phosphate [cytosol] + D-glucose-6-phosphate [cytosol]

13. sulfate transport exchange via proton symport
   Sulfite [extracellular] + H+ [extracellular] <=> H+ [cytosol] + Sulfite [cytosol]

14. tryptophan uptake
   L-Tryptophan [extracellular] <=> L-Tryptophan [cytosol]

15. Pantothenate transport via diffusion (extracellular to periplasm)
   PAN [extracellular] <=> PAN [cytosol]

16. Thiamine transport via diffusion (extracellular to periplasm)
   Thiamin [extracellular] <=> Thiamin [cytosol]

17. Nonpolar-Amino-Acid-Transporting Atpase, EC 3.6.3.22
   L-Valine [extracellular] + H2O [extracellular] + ATP [cytosol] => ADP [cytosol] + Phosphate [cytosol] + H+ [cytosol] + L-Valine [cytosol]

18. TRANS-RXN-227.cm
   Citrulline [extracellular] <=> Citrulline [cytosol]

19. Cotransport of L-phenylalanine and H+
   2 L-Phenylalanine [extracellular] + 2 H+ [extracellular] <=> 2 L-Phenylalanine [cytosol] + 2 H+ [cytosol]

20. Light_rxn_1
   2 NADPH [cytosol] + O2 [cytosol] + 14 H+ [cytosol] => 2 H2O [extracellular] + 2 NADP [cytosol] + 12 H+ [extracellular]

21. cobalt (Co+2) transport out via proton antiport (periplasm)
   Co2+ [extracellular] + H+ [extracellular] <=> H+ [cytosol] + Co2+ [cytosol]

22. D-fructose transport via diffusion (extracellular to periplasm)
   D-Fructose [extracellular] <=> D-Fructose [cytosol]

23. Cotransport of L-leucine and H+
   2 H+ [extracellular] + 2 L-Leucine [extracellular] <=> 2 H+ [cytosol] + 2 L-Leucine [cytosol]

24. Oxaloacetate Decarboxylase (na pump)
   Oxaloacetate [extracellular] + H+ [extracellular] + 2 Na+ [extracellular] <=> CO2 [cytosol] + Pyruvate [cytosol] + 2 Na+ [cytosol]

25. JM_Cre_733
   Oxaloacetate [extracellular] + H+ [extracellular] + Citrate [extracellular] <=> Oxaloacetate [cytosol] + H+ [cytosol] + Citrate [cytosol]

26. Folate Transport (Plasma Membrane)
   Folate [extracellular] <=> Folate [cytosol]

27. Chloride/Proton Antiport
   2 Cl- [extracellular] + H+ [extracellular] <=> H+ [cytosol] + 2 Cl- [cytosol]

28. Pyridoxine active transporter
   H2O [cytosol] + ATP [cytosol] + Pyridoxol [extracellular] => ADP [cytosol] + Phosphate [cytosol] + H+ [cytosol] + Pyridoxol [cytosol]

29. Biotin ABC transporter
   BIOT [extracellular] + H2O [extracellular] + ATP [cytosol] => ADP [cytosol] + Phosphate [cytosol] + H+ [cytosol] + BIOT [cytosol]

30. -
   L-Glutamate [extracellular] + L-Proline [extracellular] <=> L-Glutamate [cytosol] + L-Proline [cytosol]

31. magnesium transport in/out via permease (no H+), EC 1.A.35.-.-
   Mg [extracellular] <=> Mg [cytosol]

32. L-Lysine Transport Out Via Proton Antiport Reversible
   L-Lysine [extracellular] + H+ [extracellular] <=> L-Lysine [cytosol] + H+ [cytosol]

33. Cotransport of L-alanine and H+
   2 L-Alanine [extracellular] + 2 H+ [extracellular] <=> 2 L-Alanine [cytosol] + 2 H+ [cytosol]

34. Trans-Rxnbwi-115637.Ce.Maizeexp.Ile_Ile
   H+ [extracellular] + L-Isoleucine [extracellular] <=> H+ [cytosol] + L-Isoleucine [cytosol]

35. sodium independent glutamine/arginine exchange
   L-Arginine [extracellular] + L-Glutamine [extracellular] <=> L-Arginine [cytosol] + L-Glutamine [cytosol]

36. L-threonine transport via diffusion (extracellular to periplasm)
   L-Threonine [extracellular] <=> L-Threonine [cytosol]

37. Cotransport of L-cysteine and H+
   2 H+ [extracellular] + 2 L-Cysteine [extracellular] <=> 2 H+ [cytosol] + 2 L-Cysteine [cytosol]

38. Trans-Rxnbwi-115637.Ce.Maizeexp.Asn_Asn
   H+ [extracellular] + L-Asparagine [extracellular] <=> H+ [cytosol] + L-Asparagine [cytosol]

39. Trans-Rxnbwi-115637.Ce.Maizeexp.Tyr_Tyr, EC 2.A.3.1.-
   L-Tyrosine [extracellular] + H+ [extracellular] <=> H+ [cytosol] + L-Tyrosine [cytosol]

40. L-asparate transport via proton symport (3 H)
   L-Aspartate [extracellular] + 3 H+ [extracellular] <=> L-Aspartate [cytosol] + 3 H+ [cytosol]

41. Cotransport of L-glycine and H+
   2 Glycine [extracellular] + 2 H+ [extracellular] <=> 2 Glycine [cytosol] + 2 H+ [cytosol]

42. Cotransport of L-serine and H+
   2 L-Serine [extracellular] + 2 H+ [extracellular] <=> 2 L-Serine [cytosol] + 2 H+ [cytosol]